Protein homeostasis > ubiquitin-proteasome system > 26S proteasome > 20S core particle > alpha-type components > component alpha type-6
Davidia involucrata, MapMan bin assignment (PLAZA 5.0)

Identifier: 19.2.5.1.1.6
Parent bin: Protein homeostasis > ubiquitin-proteasome system > 26S proteasome > 20S core particle > alpha-type components

Genes assigned to this bin (2):
- Dinv36105
- Dinv39439
